Gut microbiome atlas model msp_0009: D-Glutamine and D-glutamate metabolism
Organism: [Clostridium] bolteae (metagenomic species pangenome msp_0009)
3 reactions.
The model file names no subsystems; reactions are grouped by the subsystem or pathway that their identifiers have in BiGG, VMH, KEGG or MetaCyc, so a group may be only a fragment of its pathway.

1. D-Glutamine amidohydrolase, EC 3.5.1.2, 3.5.1.35, 3.5.1.38
   H2O + D-Glutamine → NH3 + D-Glutamate  (cytosol)

2. UDP-N-acetylmuramoyl-L-alanine:D-glutamate ligase(ADP-forming), EC 6.3.2.9
   ATP + D-Glutamate + UDP-N-acetylmuramoyl-L-alanine → ADP + Phosphate + H+ + UDP-N-acetylmuramoyl-L-alanyl-D-glutamate  (cytosol)

3. UDP-N-acetylmuramate:L-alanine ligase (ADP-forming), EC 6.3.2.8
   ATP + L-Alanine + UDP-MurNAc → ADP + Phosphate + H+ + UDP-N-acetylmuramoyl-L-alanine  (cytosol)